A KEGG organism pathway
Organism: Euzebyella marina (Prokaryotes > Bacteria > Bacteroidota > Euzebyella)
Derived from the reference map by orthology, which does not show that the pathway is active here.

[Reactions]
- D-Glucose 1-phosphate => dTDP-glucose. dTTP + D-Glucose 1-phosphate <=> Diphosphate + dTDP-glucose (R02328, EC 2.7.7.24). Catalysed by glucose-1-phosphate thymidylyltransferase: rfbA (D1013_01155).
- dTDP-glucose => dTDP-4-oxo-6-deoxy-D-glucose. dTDP-glucose <=> dTDP-4-oxo-6-deoxy-D-glucose + H2O (R06513, EC 4.2.1.46). Catalysed by dTDP-glucose 4,6-dehydratase: D1013_14110, rfbB (D1013_01150).

This pathway is Acarbose and validamycin biosynthesis - Euzebyella marina.
KEGG pathway emar00525
Class: Metabolism > Biosynthesis of other secondary metabolites
